Nitrogen metabolism - Pongo abelii (Sumatran orangutan)
KEGG pathway pon00910
Organism: Pongo abelii (Sumatran orangutan) (Eukaryotes > Animals > Mammals > Primates)
Derived from the reference map by orthology, which does not show that the pathway is active here.
Class: Metabolism > Energy metabolism

The biological process of the nitrogen cycle is a complex interplay among different microorganisms catalyzing different reactions, where nitrogen is found in various oxidation states ranging from +5 in nitrate to -3 in ammonia. The core nitrogen cycle involves four reduction pathways and two oxidation pathways. Nitrogen fixation is the process of reducing atmospheric molecular nitrogen to ammonia, a biologically useful reduced form incorporated into amino acids and other vital compounds. The ability of fixing atmospheric nitrogen by the nitrogenase enzyme complex is present in restricted prokaryotes (diazotrophs). The other reduction pathways are assimilatory nitrate reduction and dissimilatory nitrate reduction both for conversion to ammonia, and denitrification. Denitrification is a respiration in which nitrate or nitrite is reduced as a terminal electron acceptor under low oxygen or anoxic conditions, producing gaseous nitrogen compounds (N2, NO and N2O) to the atmosphere. The two oxidation pathways are nitrification and anaerobic ammonium oxidation (anammox). Nitrification is the oxidation of ammonia (NH3) with oxygen into nitrite followed by the oxidation of nitrite into nitrate. The first step is performed by ammonia-oxidizing microorganisms (e.g., Nitrosomonas and Nitrosococcus) and the second step by nitrite-oxidizing microorganisms (e.g., Nitrobacter). Anammox is a biochemical process of oxidizing ammonium (NH4+) into dinitrogen gas (N2) using nitrite as an electron acceptor. It occurs in the anammoxosome, a membrane bound compartment inside the cytoplasm, of anammox bacteria (e.g., Planctomycetes).

Reactions:
- Ammonia => Carbamoyl phosphate. 2 ATP + Ammonia + CO2 + H2O <=> 2 ADP + Orthophosphate + Carbamoyl phosphate (R00149, EC 6.3.4.16). Catalysed by carbamoyl-phosphate synthase (ammonia): CPS1 (100442727).
- Ammonia => L-Glutamine. ATP + L-Glutamate + Ammonia <=> ADP + Orthophosphate + L-Glutamine (R00253, EC 6.3.1.2). Catalysed by glutamine synthetase: GLUL (100452390).
- L-Glutamate <=> Ammonia. L-Glutamate + NAD+ + H2O <=> 2-Oxoglutarate + Ammonia + NADH + H+ (R00243, EC 1.4.1.3). Catalysed by glutamate dehydrogenase (NAD(P)+): GLUD1 (100443755), GLUD2 (100443862), 100446960, 129047354, 129053123, 129053465.
- L-Glutamate <=> Ammonia. L-Glutamate + NADP+ + H2O <=> 2-Oxoglutarate + Ammonia + NADPH + H+ (R00248, EC 1.4.1.3). Catalysed by glutamate dehydrogenase (NAD(P)+): GLUD1, GLUD2, 100446960, 129047354, 129053123, 129053465.
- CO2 => HCO3-. HCO3- + H+ <=> CO2 + H2O (R10092, EC 4.2.1.1). Catalysed by carbonic anhydrase: CA5B (100434120), CA3 (100438495), CA6 (100440634), CA9 (100442429), CA14 (100442833), 100448588, CA5A (100448734), CA12 (100453508), CA8 (100459406), CA7 (100462306), 129053569, 129060785, 129060789, 129060838, CA13 (129060848), 129060968, 129060971, 129060972, 129060974, 129060975, 129060976, 129060977, 129060980, CA1 (129061076), 134761850; carbonic anhydrase 2: CA2 (100439372); carbonic anhydrase 4: CA4 (100435361).
